# Lipid metabolism

Organism: Secale cereale
Source: MapMan bin assignment (PLAZA 5.0)

Lipid metabolism > fatty acid biosynthesis (224):
GWHGASIY004766, GWHGASIY027032, GWHGASIY020959, GWHGASIY016502, GWHGASIY004758, GWHGASIY011035, GWHGASIY011437, GWHGASIY018302, GWHGASIY042297, GWHGASIY026472, GWHGASIY023162, GWHGASIY007308, GWHGASIY015928, GWHGASIY020935, GWHGASIY017585, GWHGASIY001324, GWHGASIY021940, GWHGASIY002089, GWHGASIY019591, GWHGASIY000694, GWHGASIY043102, GWHGASIY008180, GWHGASIY024279, GWHGASIY006061, GWHGASIY017185,
GWHGASIY020525, GWHGASIY006142, GWHGASIY040942, GWHGASIY035653, GWHGASIY021750, GWHGASIY023698, GWHGASIY025958, GWHGASIY042041, GWHGASIY028397, GWHGASIY038801, GWHGASIY027047, GWHGASIY009354, GWHGASIY037387, GWHGASIY006870, GWHGASIY023127, GWHGASIY030287, GWHGASIY025414, GWHGASIY033178, GWHGASIY002256, GWHGASIY000425, GWHGASIY020816, GWHGASIY039094, GWHGASIY025267, GWHGASIY010811, GWHGASIY006488,
GWHGASIY006260, GWHGASIY036961, GWHGASIY005856, GWHGASIY015823, GWHGASIY014232, GWHGASIY032722, GWHGASIY001578, GWHGASIY043739, GWHGASIY006064, GWHGASIY034105, GWHGASIY022530, GWHGASIY031112, GWHGASIY017089, GWHGASIY023161, GWHGASIY020523, GWHGASIY027031, GWHGASIY036197, GWHGASIY026471, GWHGASIY023380, GWHGASIY042799, GWHGASIY008846, GWHGASIY020669, GWHGASIY013640, GWHGASIY037823, GWHGASIY021744,
GWHGASIY006062, GWHGASIY029485, GWHGASIY009355, GWHGASIY042829, GWHGASIY025095, GWHGASIY015403, GWHGASIY020668, GWHGASIY006869, GWHGASIY029368, GWHGASIY001830, GWHGASIY020526, GWHGASIY039941, GWHGASIY009561, GWHGASIY011034, GWHGASIY033627, GWHGASIY028097, GWHGASIY028411, GWHGASIY009899, GWHGASIY034063, GWHGASIY006059, GWHGASIY031717, GWHGASIY026072, GWHGASIY042586, GWHGASIY021746, GWHGASIY016031,
GWHGASIY021745, GWHGASIY023882, GWHGASIY000408, GWHGASIY005292, GWHGASIY008602, GWHGASIY039944, GWHGASIY032353, GWHGASIY006063, GWHGASIY006057, GWHGASIY009046, GWHGASIY000928, GWHGASIY043779, GWHGASIY036131, GWHGASIY019752, GWHGASIY022155, GWHGASIY037499, GWHGASIY019469, GWHGASIY017266, GWHGASIY007529, GWHGASIY026644, GWHGASIY001362, GWHGASIY007821, GWHGASIY005128, GWHGASIY035342, GWHGASIY020960,
GWHGASIY011033, GWHGASIY011241, GWHGASIY023893, GWHGASIY004650, GWHGASIY042096, GWHGASIY043406, GWHGASIY019842, GWHGASIY006261, GWHGASIY030621, GWHGASIY001613, GWHGASIY039970, GWHGASIY025747, GWHGASIY027327, GWHGASIY034504, GWHGASIY033549, GWHGASIY024770, GWHGASIY021206, GWHGASIY021752, GWHGASIY015856, GWHGASIY009358, GWHGASIY017317, GWHGASIY016334, GWHGASIY004031, GWHGASIY028657, GWHGASIY030810,
GWHGASIY013402, GWHGASIY020667, GWHGASIY039966, GWHGASIY000756, GWHGASIY018041, GWHGASIY042259, GWHGASIY024025, GWHGASIY022015, GWHGASIY006005, GWHGASIY024842, GWHGASIY025866, GWHGASIY009287, GWHGASIY009683, GWHGASIY040499, GWHGASIY023682, GWHGASIY032050, GWHGASIY029374, GWHGASIY038359, GWHGASIY000418, GWHGASIY032048, GWHGASIY035481, GWHGASIY043225, GWHGASIY036164, GWHGASIY021749, GWHGASIY028594,
GWHGASIY006007, GWHGASIY011734, GWHGASIY034106, GWHGASIY009357, GWHGASIY001326, GWHGASIY003014, GWHGASIY024963, GWHGASIY011242, GWHGASIY038199, GWHGASIY033628, GWHGASIY013400, GWHGASIY036702, GWHGASIY002138, GWHGASIY008098, GWHGASIY003983, GWHGASIY017506, GWHGASIY025751, GWHGASIY000381, GWHGASIY021754, GWHGASIY028383, GWHGASIY023166, GWHGASIY020666, GWHGASIY042455, GWHGASIY015402, GWHGASIY008612,
GWHGASIY006060, GWHGASIY000409, GWHGASIY040667, GWHGASIY016352, GWHGASIY027556, GWHGASIY037287, GWHGASIY027326, GWHGASIY010563, GWHGASIY038476, GWHGASIY018061, GWHGASIY025605, GWHGASIY021989, GWHGASIY019741, GWHGASIY010587, GWHGASIY004640, GWHGASIY023680, GWHGASIY035641, GWHGASIY032579, GWHGASIY004352, GWHGASIY026122, GWHGASIY032811, GWHGASIY032578, GWHGASIY024276, GWHGASIY042485

Lipid metabolism > glycerolipid biosynthesis (138):
- GWHGASIY002419
- GWHGASIY015249
- GWHGASIY023594
- GWHGASIY024340
- GWHGASIY035102
- GWHGASIY026818
- GWHGASIY015938
- GWHGASIY003650
- GWHGASIY015845
- GWHGASIY023592
- GWHGASIY030274
- GWHGASIY016703
- GWHGASIY003700
- GWHGASIY012399
- GWHGASIY039781
- GWHGASIY014382
- GWHGASIY022305
- GWHGASIY000018
- GWHGASIY015665
- GWHGASIY016363
- GWHGASIY043824
- GWHGASIY004645
- GWHGASIY004865
- GWHGASIY037015
- GWHGASIY032139
- GWHGASIY034730
- GWHGASIY002423
- GWHGASIY030751
- GWHGASIY002388
- GWHGASIY038639
- GWHGASIY007926
- GWHGASIY019376
- GWHGASIY013038
- GWHGASIY015686
- GWHGASIY004073
- GWHGASIY043206
- GWHGASIY019286
- GWHGASIY009991
- GWHGASIY015936
- GWHGASIY039351
- GWHGASIY026112
- GWHGASIY030711
- GWHGASIY015985
- GWHGASIY029752
- GWHGASIY027277
- GWHGASIY027609
- GWHGASIY026200
- GWHGASIY005545
- GWHGASIY038145
- GWHGASIY042500
- GWHGASIY026132
- GWHGASIY032748
- GWHGASIY016279
- GWHGASIY001010
- GWHGASIY004182
- GWHGASIY008750
- GWHGASIY000017
- GWHGASIY015937
- GWHGASIY004666
- GWHGASIY000538
- GWHGASIY006894
- GWHGASIY015247
- GWHGASIY032483
- GWHGASIY005152
- GWHGASIY022540
- GWHGASIY003107
- GWHGASIY012863
- GWHGASIY003690
- GWHGASIY040200
- GWHGASIY012403
- GWHGASIY011624
- GWHGASIY023567
- GWHGASIY004665
- GWHGASIY020374
- GWHGASIY015473
- GWHGASIY015935
- GWHGASIY024769
- GWHGASIY017680
- GWHGASIY013031
- GWHGASIY027310
- GWHGASIY030814
- GWHGASIY016204
- GWHGASIY032485
- GWHGASIY003027
- GWHGASIY035807
- GWHGASIY032674
- GWHGASIY032588
- GWHGASIY001595
- GWHGASIY036047
- GWHGASIY011434
- GWHGASIY037323
- GWHGASIY008757
- GWHGASIY025458
- GWHGASIY021742
- GWHGASIY025877
- GWHGASIY014786
- GWHGASIY015525
- GWHGASIY040346
- GWHGASIY002455
- GWHGASIY029877
- GWHGASIY006281
- GWHGASIY023595
- GWHGASIY001641
- GWHGASIY031700
- GWHGASIY015939
- GWHGASIY038144
- GWHGASIY011663
- GWHGASIY025017
- GWHGASIY002880
- GWHGASIY037271
- GWHGASIY038754
- GWHGASIY018591
- GWHGASIY035215
- GWHGASIY033721
- GWHGASIY020691
- GWHGASIY004190
- GWHGASIY020988
- GWHGASIY001987
- GWHGASIY013791
- GWHGASIY031490
- GWHGASIY016685
- GWHGASIY002876
- GWHGASIY040534
- GWHGASIY016256
- GWHGASIY016240
- GWHGASIY037750
- GWHGASIY013772
- GWHGASIY035100
- GWHGASIY042449
- GWHGASIY015108
- GWHGASIY013851
- GWHGASIY043327
- GWHGASIY030296
- GWHGASIY020352
- GWHGASIY040079
- GWHGASIY002390
- GWHGASIY037794
- GWHGASIY019380

Lipid metabolism > galactolipid and sulfolipid biosynthesis (17):
GWHGASIY001409, GWHGASIY003750, GWHGASIY003767, GWHGASIY003840, GWHGASIY008518, GWHGASIY008728, GWHGASIY013086, GWHGASIY019079, GWHGASIY019224, GWHGASIY019555, GWHGASIY019747, GWHGASIY025982, GWHGASIY026109, GWHGASIY033938, GWHGASIY038163, GWHGASIY038474, GWHGASIY038517

Lipid metabolism > sphingolipid biosynthesis (48):
- GWHGASIY002238
- GWHGASIY004569
- GWHGASIY007220
- GWHGASIY009798
- GWHGASIY009878
- GWHGASIY009922
- GWHGASIY010143
- GWHGASIY010191
- GWHGASIY010192
- GWHGASIY010196
- GWHGASIY011557
- GWHGASIY014044
- GWHGASIY015397
- GWHGASIY016654
- GWHGASIY016919
- GWHGASIY017387
- GWHGASIY018168
- GWHGASIY018190
- GWHGASIY018356
- GWHGASIY018359
- GWHGASIY018977
- GWHGASIY019113
- GWHGASIY019116
- GWHGASIY020166
- GWHGASIY020875
- GWHGASIY020886
- GWHGASIY025849
- GWHGASIY025932
- GWHGASIY026015
- GWHGASIY026117
- GWHGASIY026323
- GWHGASIY028690
- GWHGASIY029015
- GWHGASIY029020
- GWHGASIY029231
- GWHGASIY030879
- GWHGASIY032206
- GWHGASIY032289
- GWHGASIY032888
- GWHGASIY032890
- GWHGASIY033054
- GWHGASIY033056
- GWHGASIY033140
- GWHGASIY038398
- GWHGASIY038463
- GWHGASIY038789
- GWHGASIY039403
- GWHGASIY042635

Lipid metabolism > phytosterol biosynthesis (104):
GWHGASIY043884, GWHGASIY009364, GWHGASIY014192, GWHGASIY019725, GWHGASIY006245, GWHGASIY012879, GWHGASIY009471, GWHGASIY033525, GWHGASIY004733, GWHGASIY029959, GWHGASIY021362, GWHGASIY019361, GWHGASIY033327, GWHGASIY003418, GWHGASIY042135, GWHGASIY015361, GWHGASIY005983, GWHGASIY002521, GWHGASIY006247, GWHGASIY025829, GWHGASIY019146, GWHGASIY020937, GWHGASIY004939, GWHGASIY005977, GWHGASIY017845,
GWHGASIY012911, GWHGASIY012702, GWHGASIY017851, GWHGASIY041560, GWHGASIY027245, GWHGASIY018680, GWHGASIY029919, GWHGASIY036425, GWHGASIY007895, GWHGASIY012894, GWHGASIY022302, GWHGASIY004180, GWHGASIY017956, GWHGASIY043136, GWHGASIY028182, GWHGASIY002610, GWHGASIY016810, GWHGASIY012704, GWHGASIY004940, GWHGASIY034800, GWHGASIY002609, GWHGASIY004306, GWHGASIY002546, GWHGASIY019511, GWHGASIY041941,
GWHGASIY041562, GWHGASIY034900, GWHGASIY025828, GWHGASIY013264, GWHGASIY036419, GWHGASIY002537, GWHGASIY023401, GWHGASIY018007, GWHGASIY004304, GWHGASIY028267, GWHGASIY029913, GWHGASIY016515, GWHGASIY003916, GWHGASIY005338, GWHGASIY043522, GWHGASIY009709, GWHGASIY036418, GWHGASIY005979, GWHGASIY029286, GWHGASIY018518, GWHGASIY029030, GWHGASIY033871, GWHGASIY034609, GWHGASIY025869, GWHGASIY023402,
GWHGASIY033526, GWHGASIY036420, GWHGASIY043352, GWHGASIY032667, GWHGASIY036036, GWHGASIY021379, GWHGASIY028199, GWHGASIY029678, GWHGASIY012913, GWHGASIY020874, GWHGASIY023150, GWHGASIY012701, GWHGASIY034876, GWHGASIY029298, GWHGASIY000338, GWHGASIY017844, GWHGASIY004433, GWHGASIY033720, GWHGASIY030403, GWHGASIY041566, GWHGASIY019058, GWHGASIY029914, GWHGASIY020857, GWHGASIY015359, GWHGASIY025870,
GWHGASIY025831, GWHGASIY019138, GWHGASIY041559, GWHGASIY002518

Lipid metabolism > lipid A biosynthesis (10):
GWHGASIY028025, GWHGASIY008454, GWHGASIY038231, GWHGASIY015977, GWHGASIY016505, GWHGASIY008456, GWHGASIY016511, GWHGASIY028018, GWHGASIY028024, GWHGASIY016720

Lipid metabolism > lipid degradation (205):
GWHGASIY028174, GWHGASIY031209, GWHGASIY040325, GWHGASIY030520, GWHGASIY041600, GWHGASIY036085, GWHGASIY003123, GWHGASIY029920, GWHGASIY032307, GWHGASIY001257, GWHGASIY011634, GWHGASIY037749, GWHGASIY013392, GWHGASIY016251, GWHGASIY038442, GWHGASIY038852, GWHGASIY021011, GWHGASIY001459, GWHGASIY003665, GWHGASIY013472, GWHGASIY001241, GWHGASIY021418, GWHGASIY013217, GWHGASIY018217, GWHGASIY030528,
GWHGASIY029868, GWHGASIY034092, GWHGASIY020497, GWHGASIY015230, GWHGASIY016252, GWHGASIY002313, GWHGASIY014103, GWHGASIY020048, GWHGASIY008513, GWHGASIY021681, GWHGASIY003462, GWHGASIY025151, GWHGASIY005252, GWHGASIY001458, GWHGASIY007959, GWHGASIY015577, GWHGASIY039556, GWHGASIY025613, GWHGASIY026674, GWHGASIY024442, GWHGASIY034730, GWHGASIY038853, GWHGASIY007234, GWHGASIY031151, GWHGASIY043103,
GWHGASIY035729, GWHGASIY001444, GWHGASIY017755, GWHGASIY037748, GWHGASIY009730, GWHGASIY025628, GWHGASIY035722, GWHGASIY001511, GWHGASIY007761, GWHGASIY037742, GWHGASIY013234, GWHGASIY025582, GWHGASIY026068, GWHGASIY028543, GWHGASIY003253, GWHGASIY003496, GWHGASIY016194, GWHGASIY013198, GWHGASIY040489, GWHGASIY037447, GWHGASIY033489, GWHGASIY009735, GWHGASIY000646, GWHGASIY013471, GWHGASIY010250,
GWHGASIY001509, GWHGASIY028114, GWHGASIY007834, GWHGASIY024423, GWHGASIY004870, GWHGASIY031670, GWHGASIY005142, GWHGASIY041192, GWHGASIY015701, GWHGASIY043087, GWHGASIY007167, GWHGASIY006512, GWHGASIY016955, GWHGASIY000612, GWHGASIY007775, GWHGASIY012397, GWHGASIY014077, GWHGASIY014199, GWHGASIY019445, GWHGASIY020480, GWHGASIY036084, GWHGASIY034097, GWHGASIY034268, GWHGASIY015209, GWHGASIY040641,
GWHGASIY001552, GWHGASIY029892, GWHGASIY015360, GWHGASIY036080, GWHGASIY038408, GWHGASIY018675, GWHGASIY003954, GWHGASIY019759, GWHGASIY005256, GWHGASIY004804, GWHGASIY014238, GWHGASIY035022, GWHGASIY001280, GWHGASIY000335, GWHGASIY015876, GWHGASIY002090, GWHGASIY039429, GWHGASIY038443, GWHGASIY004869, GWHGASIY015364, GWHGASIY042735, GWHGASIY040328, GWHGASIY005837, GWHGASIY024335, GWHGASIY002600,
GWHGASIY009389, GWHGASIY011497, GWHGASIY031219, GWHGASIY013034, GWHGASIY029037, GWHGASIY024072, GWHGASIY017757, GWHGASIY033296, GWHGASIY037557, GWHGASIY011106, GWHGASIY009392, GWHGASIY010367, GWHGASIY018118, GWHGASIY026328, GWHGASIY018344, GWHGASIY013193, GWHGASIY034338, GWHGASIY041055, GWHGASIY002029, GWHGASIY025612, GWHGASIY014655, GWHGASIY019495, GWHGASIY027599, GWHGASIY031139, GWHGASIY007933,
GWHGASIY027639, GWHGASIY018796, GWHGASIY021084, GWHGASIY043870, GWHGASIY002873, GWHGASIY021412, GWHGASIY039554, GWHGASIY005843, GWHGASIY016279, GWHGASIY012389, GWHGASIY016040, GWHGASIY010459, GWHGASIY016566, GWHGASIY036351, GWHGASIY015798, GWHGASIY040218, GWHGASIY027125, GWHGASIY028710, GWHGASIY012347, GWHGASIY014747, GWHGASIY004073, GWHGASIY039883, GWHGASIY018674, GWHGASIY000648, GWHGASIY042946,
GWHGASIY028039, GWHGASIY024066, GWHGASIY043383, GWHGASIY035802, GWHGASIY005141, GWHGASIY040568, GWHGASIY001596, GWHGASIY041199, GWHGASIY034952, GWHGASIY004803, GWHGASIY042797, GWHGASIY025354, GWHGASIY018108, GWHGASIY023077, GWHGASIY040565, GWHGASIY026551, GWHGASIY037430, GWHGASIY002345, GWHGASIY012388, GWHGASIY040868, GWHGASIY003495, GWHGASIY029376, GWHGASIY035024, GWHGASIY035054, GWHGASIY026308,
GWHGASIY039558, GWHGASIY001244, GWHGASIY035727, GWHGASIY028708, GWHGASIY014289

Lipid metabolism > lipid trafficking (44):
GWHGASIY000161, GWHGASIY000236, GWHGASIY001656, GWHGASIY004236, GWHGASIY004814, GWHGASIY005211, GWHGASIY006902, GWHGASIY007769, GWHGASIY007964, GWHGASIY008581, GWHGASIY009278, GWHGASIY009473, GWHGASIY010366, GWHGASIY010698, GWHGASIY010700, GWHGASIY011094, GWHGASIY011678, GWHGASIY016407, GWHGASIY018379, GWHGASIY019056, GWHGASIY019167, GWHGASIY019972, GWHGASIY020313, GWHGASIY020509, GWHGASIY025045,
GWHGASIY025244, GWHGASIY025721, GWHGASIY026922, GWHGASIY027543, GWHGASIY028026, GWHGASIY028161, GWHGASIY028683, GWHGASIY030057, GWHGASIY030090, GWHGASIY031486, GWHGASIY035256, GWHGASIY038543, GWHGASIY038962, GWHGASIY038963, GWHGASIY040060, GWHGASIY041162, GWHGASIY041483, GWHGASIY043499, GWHGASIY043524

Lipid metabolism > lipid droplet-associated activities (45):
- GWHGASIY020696
- GWHGASIY019459
- GWHGASIY020694
- GWHGASIY008646
- GWHGASIY026077
- GWHGASIY037071
- GWHGASIY043717
- GWHGASIY009961
- GWHGASIY015870
- GWHGASIY010415
- GWHGASIY000706
- GWHGASIY036704
- GWHGASIY025910
- GWHGASIY027473
- GWHGASIY009960
- GWHGASIY020594
- GWHGASIY032836
- GWHGASIY000705
- GWHGASIY008647
- GWHGASIY026533
- GWHGASIY000711
- GWHGASIY020719
- GWHGASIY032402
- GWHGASIY018214
- GWHGASIY020693
- GWHGASIY026765
- GWHGASIY010425
- GWHGASIY015902
- GWHGASIY009958
- GWHGASIY009850
- GWHGASIY009846
- GWHGASIY015782
- GWHGASIY020457
- GWHGASIY006578
- GWHGASIY009959
- GWHGASIY034508
- GWHGASIY038210
- GWHGASIY014482
- GWHGASIY037078
- GWHGASIY009838
- GWHGASIY009852
- GWHGASIY024539
- GWHGASIY001245
- GWHGASIY015331
- GWHGASIY032837

Identifier: 5
Child terms with annotated genes: Lipid metabolism > fatty acid biosynthesis (224); Lipid metabolism > glycerolipid biosynthesis (138); Lipid metabolism > galactolipid and sulfolipid biosynthesis (17); Lipid metabolism > sphingolipid biosynthesis (48); Lipid metabolism > phytosterol biosynthesis (104); Lipid metabolism > lipid A biosynthesis (10); Lipid metabolism > lipid degradation (205); Lipid metabolism > lipid trafficking (44); Lipid metabolism > lipid droplet-associated activities (45)
